Cyanoamino acid metabolism - Corynebacterium kroppenstedtii
KEGG pathway ckp00460
Organism: Corynebacterium kroppenstedtii (Prokaryotes > Bacteria > Actinomycetota > Corynebacterium)
Derived from the reference map by orthology, which does not show that the pathway is active here.
Class: Metabolism > Metabolism of other amino acids

## Reactions
L-Asparagine => L-Aspartate. L-Asparagine + H2O <=> L-Aspartate + Ammonia (R00485, EC 3.5.1.1). Catalysed by L-asparaginase: ckrop_0760.
3-Cyano-L-alanine => gamma-Glutamyl-beta-cyanoalanine. 3-Cyano-L-alanine + L-Glutamate <=> gamma-Glutamyl-beta-cyanoalanine + H2O (R03970, EC 2.3.2.2). Catalysed by gamma-glutamyltranspeptidase / glutathione hydrolase: ggtB (ckrop_1248).
3-Aminopropiononitrile => gamma-Glutamyl-beta-aminopropiononitrile. 3-Aminopropiononitrile + L-Glutamate <=> gamma-Glutamyl-beta-aminopropiononitrile + H2O (R03971, EC 2.3.2.2). Catalysed by gamma-glutamyltranspeptidase / glutathione hydrolase: ggtB.
Dhurrin => (S)-4-Hydroxymandelonitrile. Dhurrin + H2O <=> (S)-4-Hydroxymandelonitrile + beta-D-Glucose (R10035, EC 3.2.1.21). Catalysed by beta-glucosidase: bgl (ckrop_1985).
Glycine <=> L-Serine. 5,10-Methylenetetrahydrofolate + Glycine + H2O <=> Tetrahydrofolate + L-Serine (R00945, EC 2.1.2.1). Catalysed by glycine hydroxymethyltransferase: ckrop_0569.
Prunasin => Mandelonitrile. Prunasin + H2O <=> Mandelonitrile + D-Glucose (R02558, EC 3.2.1.21). Catalysed by beta-glucosidase: bgl.
Amygdalin => Prunasin. Prunasin + D-Glucose <=> Amygdalin + H2O (R02985, EC 3.2.1.21). Catalysed by beta-glucosidase: bgl.
Lotaustralin => (2R)-2-Hydroxy-2-methylbutanenitrile. Lotaustralin + H2O <=> (2R)-2-Hydroxy-2-methylbutanenitrile + beta-D-Glucose (R10039, EC 3.2.1.21). Catalysed by beta-glucosidase: bgl.
Linamarin => Acetone cyanohydrin. Linamarin + H2O <=> Acetone cyanohydrin + beta-D-Glucose (R10040, EC 3.2.1.21). Catalysed by beta-glucosidase: bgl.
